# Hydrogen Sulfide Biosynthesis I (SMP0362758)

Organism: Fusobacterium varium ATCC 27725
Category: Metabolite Pathway / Metabolic
Propagated by homology from SMP0002078

## Compounds and other labels in the diagram
3-Mercaptopyruvic acid; Adenosine diphosphate; Adenosine triphosphate; Hydrogen Ion; Hydrogen sulfide; L-Cysteine; L-Glutamic acid; Oxoglutaric acid; Phosphate; Protein; Pyruvic acid; Water

## Description
Many bacteria can produce hydrogen sulfide, which can be used as defense system against antibiotics and oxidative stress. This pathway is one of the hydrogen sulfide biosynthesis pathways (totally two). L-Cysteine is transported by L-cysteine ABC transporter and convert to 3-mercaptopyruvic acid by facilitation of aspartate aminotransferase. 3-Mercaptopyruvic acid is later catalyzed to form pyruvic acid and hydrogen sulfide by 3-mercaptopyruvate sulfurtransferase.